MapMan bin: Cytoskeleton organisation > microfilament network > actin polymerisation > Arp2/3 actin polymerization initiation complex > component Arp3
Species: Capsicum annuum
Database: MapMan bin assignment (PLAZA 5.0)
Identifier: 20.2.2.1.2
Parent bin: Cytoskeleton organisation > microfilament network > actin polymerisation > Arp2/3 actin polymerization initiation complex

Genes assigned to this bin (2):
- CAN.G43.32
- CAN.G37.8
